LPS lipid A biosynthesis in Hyphomonas chukchiensis

Class: Bacterial outer membrane biogenesis. Proteins placed by automatic annotation (unreviewed entries).

Member: glucosamine-1-phosphate N-acetyltransferase (EC 2.3.1.157); UDP-N-acetylglucosamine diphosphorylase (EC 2.7.7.23). Genes: glmU (HY30_14970, A0A062UPE6)
  alpha-D-glucosamine 1-phosphate + acetyl-CoA = N-acetyl-alpha-D-glucosamine 1-phosphate + CoA + H(+) [RHEA:13725]
  N-acetyl-alpha-D-glucosamine 1-phosphate + UTP + H(+) = UDP-N-acetyl-alpha-D-glucosamine + diphosphate [RHEA:13509]
